Organism: Fibrisoma montanum. Proteins placed by automatic annotation (unreviewed entries).

Sub-pathway: XMP from IMP
Step 1 of 1: IMP dehydrogenase (EC 1.1.1.205). Genes: guaB (DYU11_30795, A0A418LX81)
  IMP + NAD(+) + H2O = XMP + NADH + H(+) [RHEA:11708]

Pathway: XMP biosynthesis via de novo pathway (purine metabolism) in Fibrisoma montanum.
